# Bacterial secretion system - Anaerocolumna chitinilytica
KEGG pathway acht03070
Organism: Anaerocolumna chitinilytica (Prokaryotes > Bacteria > Clostridia > Anaerocolumna)
Genes are placed on KEGG's reference pathway by orthology. The organism may not use every step.
Class: Environmental Information Processing > Membrane transport

Gram-negative bacteria secrete a wide range of proteins whose functions include biogenesis of organelles, such as pilli and flagella, nutrient acquisition, virulence, and efflux of drugs and other toxins. Six distinct secretion systems have been shown to mediate protein export through the inner and outer membranes of Gram-negative bacteria. These pathways are highly conserved throughout the Gram-negative bacterial species. In Gram-positive bacteria, secreted proteins are commonly translocated across the single membrane by the Sec pathway or the two-arginine (Tat) pathway.

Genes:
  secD (bsdcttw_23680): protein translocase subunit SecD [K03072]
  bsdcttw_12820: protein translocase subunit SecDF [K12257]
  secF (bsdcttw_23670): protein-export membrane protein SecF [K03074]
  bsdcttw_03390: hypothetical protein [K03073]
  secG (bsdcttw_35380): preprotein translocase subunit SecG [K03075]
  secY (bsdcttw_43850): protein translocase subunit SecY [K03076]
  bsdcttw_10000: hypothetical protein [K03210]
  bsdcttw_49550: hypothetical protein [K03217]
  secA (bsdcttw_03790): protein translocase subunit SecA [K03070; EC 7.4.2.8]
  bsdcttw_28520: hypothetical protein [K03110]
  ffh (bsdcttw_28360): signal recognition particle protein [K03106; EC 3.6.5.4]
  bsdcttw_14310: hypothetical protein [K03205; EC 7.4.2.8]
